# Cytoskeleton organisation > actin and tubulin folding > CCT chaperonin folding complex > subunit eta (CCT7)

Organism: Oryza sativa ssp. indica
Source: MapMan bin assignment (PLAZA 5.0)

Genes assigned to this bin (1):
- OsR498G0613212200.01

Identifier: 20.3.1.7
Parent bin: Cytoskeleton organisation > actin and tubulin folding > CCT chaperonin folding complex
